Organism: Helianthus annuus
Source: SunflowerCyc enzyme list, placed on PMN pathways by enzyme name (computationally predicted pathway/genome database)

Steps:
1. L-quinate + (E)-4-coumaroyl-CoA => trans-5-O-(4-coumaroyl)-D-quinate + coenzyme A (EC 2.3.1.133)
   no enzyme is linked to this step in the database
2. shikimate + (E)-4-coumaroyl-CoA => 4-coumaroylshikimate + coenzyme A (EC 2.3.1.133)
   enzyme: shikimate O-hydroxycinnamoyltransferase, encoded by HanXRQChr16g0499411, HanXRQChr04g0103431, HanXRQChr07g0202441, HanXRQChr04g0103441, HanXRQChr04g0103391, HanXRQChr04g0098421, HanXRQChr04g0098791, HanXRQChr04g0098411, HanXRQChr04g0098781, HanXRQChr09g0244541, HanXRQChr09g0244141, HanXRQChr09g0244161, HanXRQChr09g0251401, HanXRQChr09g0244131, HanXRQChr09g0274131, HanXRQChr05g0149281, HanXRQChr05g0152311, HanXRQChr12g0383201, HanXRQChr12g0357711, HanXRQChr14g0462341, HanXRQChr14g0459991, HanXRQChr17g0561301, HanXRQChr02g0040531, HanXRQChr10g0317131, HanXRQChr10g0317101
3. 4-coumaroylshikimate + NADPH + dioxygen + H+ => 5-O-caffeoylshikimate + NADP+ + H2O (EC 1.14.13.36)
   enzyme: p-coumaroyl ester 3'-hydroxylase, encoded by HanXRQChr02g0041211, HanXRQChr08g0220461
4. 5-O-caffeoylshikimate + coenzyme A => (E)-caffeoyl-CoA + shikimate (EC 2.3.1)
   enzyme: caffeoyl-CoA:shikimate O-(hydroxycinnamoyl)transferase, encoded by HanXRQChr05g0150691
5. H+ + trans-5-O-(4-coumaroyl)-D-quinate + dioxygen + NADPH => chlorogenate + H2O + NADP+ (EC 1.14.13.36)
   enzyme: trans-5-O-(4-coumaroyl)-D-quinate,NADPH:oxygen oxidoreductase (3-hydroxylating), encoded by HanXRQChr01g0007601, HanXRQChr02g0041211, HanXRQChr08g0220461, HanXRQChr10g0295191
   follows step 1
6. chlorogenate + coenzyme A <=> (E)-caffeoyl-CoA + L-quinate (EC 2.3.1)
   enzyme: hydroxycinnamoyl CoA quinate transferase, encoded by HanXRQChr05g0150681
7. S-adenosyl-L-methionine + (E)-caffeoyl-CoA => H+ + feruloyl-CoA + S-adenosyl-L-homocysteine (EC 2.1.1.104)
   enzyme: caffeoyl-CoA O-methyltransferase, encoded by HanXRQChr16g0514961, HanXRQChr16g0514971, HanXRQChr07g0194631, HanXRQChr07g0187941, HanXRQChr09g0238211, HanXRQChr09g0238291, HanXRQChr09g0244851, HanXRQChr09g0238271, HanXRQChr09g0238311, HanXRQChr09g0238541, HanXRQChr09g0238231, HanXRQChr09g0259151, HanXRQChr12g0381911, HanXRQChr14g0449041, HanXRQChr01g0002551, HanXRQChr01g0002561, HanXRQChr03g0060601, HanXRQChr15g0473671, HanXRQChr15g0463121, HanXRQChr15g0463131, HanXRQChr00c0011g0571041, HanXRQChr10g0301461, HanXRQChr10g0301961
   follows step 4

Genes (54): HanXRQChr16g0499411, HanXRQChr04g0103431, HanXRQChr07g0202441, HanXRQChr04g0103441, HanXRQChr04g0103391, HanXRQChr04g0098421, HanXRQChr04g0098791, HanXRQChr04g0098411, HanXRQChr04g0098781, HanXRQChr09g0244541, HanXRQChr09g0244141, HanXRQChr09g0244161, HanXRQChr09g0251401, HanXRQChr09g0244131, HanXRQChr09g0274131, HanXRQChr05g0149281, HanXRQChr05g0152311, HanXRQChr12g0383201, HanXRQChr12g0357711, HanXRQChr14g0462341, HanXRQChr14g0459991, HanXRQChr17g0561301, HanXRQChr02g0040531, HanXRQChr10g0317131, HanXRQChr10g0317101, HanXRQChr02g0041211, HanXRQChr08g0220461, HanXRQChr05g0150691, HanXRQChr01g0007601, HanXRQChr10g0295191, HanXRQChr05g0150681, HanXRQChr16g0514961, HanXRQChr16g0514971, HanXRQChr07g0194631, HanXRQChr07g0187941, HanXRQChr09g0238211, HanXRQChr09g0238291, HanXRQChr09g0244851, HanXRQChr09g0238271, HanXRQChr09g0238311, HanXRQChr09g0238541, HanXRQChr09g0238231, HanXRQChr09g0259151, HanXRQChr12g0381911, HanXRQChr14g0449041, HanXRQChr01g0002551, HanXRQChr01g0002561, HanXRQChr03g0060601, HanXRQChr15g0473671, HanXRQChr15g0463121, HanXRQChr15g0463131, HanXRQChr00c0011g0571041, HanXRQChr10g0301461, HanXRQChr10g0301961

The pathway described above is: chlorogenic acid biosynthesis I

Identifier: PWY-6039
Pathway class: Cinnamate Biosynthesis
Linked pathways: (E)-4-coumaroyl-CoA -> phenylpropanoid biosynthesis, initial reactions
Evidence in the reference record: computational

Summary (from the reference record of this pathway):
Chlorogenic acids (CGAs) are a group of soluble phenolic compounds that are produced by a variety of plants, including Coffea canephora (robusta coffee). CGAs include esters formed between certain hydroxycinnamic acids and quinate or its derivative shikimate. The most common CGA compound is 5-caffeoylquinate (5-CQA) [PMID 17333503]. Other main groups of CGAs identified in green coffee beans include other CQA isomers, as well as dicaffeoylquinic and feruloylquinic acid isomers [PMID 12861362]. CGAs fulfil various physiological roles in plants. For example, they are known to be involved in the protection of plants from abiotic stresses such as UV damage and in increased resistance to bacterial infections [PMID 15107863]. Biosynthesis of 5-CQA can be catalyzed by the cytochrome P450 enzyme, CYP98A36. However, that enzyme can only hydroxylate the chlorogenic acid precursor 4-coumaroyl quinate. Another enzyme, CYP98A35, is able to metabolize both 4-coumaroyl quinate and 4-coumaroylshikimate with the same efficiency. CGA biosynthesis and accumulation occurred mainly in the shoot tip and in the phloem of the vascular bundles. The biosynthetic activity of chlorogenic acids was clearly reduced in ripening and ripe seeds, especially in Coffea canephora [PMID 18069248]. An alternate pathway for CGA biosynthesis is described in chlorogenic acid biosynthesis II.
